Biotin metabolism in Campylobacter coli 14983A
Subsystem of AGORA2 Campylobacter coli 14983A, a genome-scale metabolic model of Campylobacter coli 14983A, version 2.01. It holds 7 reactions and 7 genes.

1. 8-amino-7-oxononanoate synthase (AOXSr), EC 2.3.1.47
   L-alanine + H+ + Pimeloyl-CoA <-> 8-Amino-7-oxononanoate + CO2 + CoA  (cytosol)
   Genes: CC14983A_RS08045
   MetaNetX MNXR733

2. adenosylmethionine-8-amino-7-oxononanoate transaminase (AMAOTr), EC 2.6.1.62
   8-Amino-7-oxononanoate + S-Adenosyl-L-methionine <-> S-Adenosyl-4-methylthio-2-oxobutanoate + 7,8-Diaminononanoate  (cytosol)
   Genes: CC14983A_RS08035
   MetaNetX MNXR700

3. dethiobiotin synthase (DBTS), EC 6.3.3.3
   ATP + CO2 + 7,8-Diaminononanoate -> ADP + Dethiobiotin + 3 H+ + phosphate  (cytosol)
   Genes: CC14983A_RS08030
   MetaNetX MNXR1455

4. Biotin synthase (BTS4), EC 2.8.1.6
   S-Adenosyl-L-methionine + Dethiobiotin + Sulfur -> Biotin + 5-Deoxyadenosine + H+ + L-methionine  (cytosol)
   Genes: CC14983A_RS09205
   MetaNetX MNXR81823

5. Biotin sulfoxide reductase (BSORx), EC 1.-.-.-
   d-biotin d-sulfoxide + H+ + NADH -> Biotin + H2O + NAD+  (cytosol)
   Genes: CC14983A_RS08555
   MetaNetX MNXR26767

6. Biotin sulfoxide reductase (BSORy), EC 1.-.-.-
   d-biotin d-sulfoxide + H+ + NADPH -> Biotin + H2O + NADP+  (cytosol)
   Genes: CC14983A_RS08555
   MetaNetX MNXR26768

7. biotin-carboxyl-carrier-protein:carbon-dioxide ligase (ADP-forming) (BTNCLi)
   Holocarboxylase (biotin covalent bound to Lys residue of apoC) + ATP + Bicarbonate -> ADP + Carboxybiotin-carboxyl-carrier protein + H+ + phosphate  (cytosol)
   Genes: unknown gene and CC14983A_RS02390 and CC14983A_RS02385 and unknown gene

Genes: CC14983A_RS08035, CC14983A_RS08045, CC14983A_RS08555, CC14983A_RS02390, CC14983A_RS02385, CC14983A_RS09205, CC14983A_RS08030